Organism: Coffea canephora. Proteins placed by automatic annotation (unreviewed entries).

Sub-pathway: GMP from XMP (L-Gln route)
Step 1 of 1: GMP synthase (glutamine-hydrolyzing) (EC 6.3.5.2). Genes: GSCOC_T00035389001 (A0A068UTZ6)
  XMP + L-glutamine + ATP + H2O = GMP + L-glutamate + AMP + diphosphate + 2 H(+) [RHEA:11680]

Pathway: GMP biosynthesis (purine metabolism) in Coffea canephora.
